3-deoxy-D-manno-octulosonate biosynthesis in Maridesulfovibrio ferrireducens

Class: Carbohydrate biosynthesis. Proteins placed by automatic annotation (unreviewed entries).

Sub-pathway: 3-deoxy-D-manno-octulosonate from D-ribulose 5-phosphate
Step 2 of 3: 3-deoxy-8-phosphooctulonate synthase (EC 2.5.1.55). Genes: kdsA (SAMN05660337_0987, A0A1G9E7P4)
  D-arabinose 5-phosphate + phosphoenolpyruvate + H2O = 3-deoxy-alpha-D-manno-2-octulosonate-8-phosphate + phosphate [RHEA:14053]
